Organism: Oryza sativa Japonica Group
Source: MapMan bin assignment (MapMan store resource 541)

Genes assigned to this bin (129):
LOC107275332, LOC107275337, LOC107275389, LOC107275397, LOC107275570, LOC107275578, LOC107275604, LOC107275688, LOC107275697, LOC107275730, LOC107275801, LOC107275802, LOC107275869, LOC107275923, LOC107276109, LOC107276256, LOC107276470, LOC107276860, LOC107277751, LOC107278149, LOC107278224, LOC107278740, LOC112938796, LOC112939089, LOC136357476,
LOC4323872, LOC4325154, LOC4325280, LOC4325291, LOC4325406, LOC4325476, LOC4325964, LOC4326528, LOC4326529, LOC4326530, LOC4326531, LOC4326534, LOC4326535, LOC4326588, LOC4327509, LOC4327861, LOC4329142, LOC4329350, LOC4330551, LOC4330552, LOC4330554, LOC4330617, LOC4330744, LOC4331874, LOC4332395,
LOC4332657, LOC4332658, LOC4335219, LOC4335497, LOC4335504, LOC4335507, LOC4335980, LOC4335981, LOC4336513, LOC4336845, LOC4337460, LOC4337744, LOC4338650, LOC4338739, LOC4338740, LOC4339574, LOC4339639, LOC4339784, LOC4339787, LOC4339818, LOC4339938, LOC4339940, LOC4339944, LOC4339951, LOC4340449,
LOC4340719, LOC4340840, LOC4341509, LOC4342085, LOC4343460, LOC4343461, LOC4343462, LOC4343783, LOC4344165, LOC4344940, LOC4344941, LOC4345125, LOC4345799, LOC4345800, LOC4347098, LOC4347231, LOC4347233, LOC4347403, LOC4347737, LOC4349245, LOC4349246, LOC4349956, LOC4349962, LOC4350077, LOC4351659,
LOC4352105, LOC4352651, LOC9266490, LOC9267579, LOC9270164, LOC9270895, LOC9271269, LOC9271549, LOC_Os01g48750, LOC_Os03g17280, LOC_Os03g20270, LOC_Os03g60500, LOC_Os04g12160, LOC_Os04g53150, LOC_Os04g58070, LOC_Os05g09530, LOC_Os05g33420, LOC_Os06g03120, LOC_Os06g20140, LOC_Os07g34250, LOC_Os07g34910, LOC_Os08g09820, LOC_Os08g36520, LOC_Os09g20730, LOC_Os10g24970,
LOC_Os10g39270, LOC_Os10g39390, LOC_Os11g08180, LOC_Os11g08190

MapMan bin: Protein homeostasis > proteolysis > aspartic-type peptidase activities > A1-class protease (Pepsin)
Identifier: 19.4.3.1
Parent bin: Protein homeostasis > proteolysis > aspartic-type peptidase activities
